Organism: Aliidiomarina sanyensis. Proteins placed by automatic annotation (unreviewed entries).

Sub-pathway: FMN from riboflavin (ATP route)
Step 1 of 1: riboflavin kinase (EC 2.7.1.26); FAD synthase (EC 2.7.7.2). Genes: CWE11_07155 (A0A432WGD8)
  riboflavin + ATP = FMN + ADP + H(+) [RHEA:14357]
  FMN + ATP + H(+) = FAD + diphosphate [RHEA:17237]

Pathway: FMN biosynthesis (cofactor biosynthesis) in Aliidiomarina sanyensis.
